Mismatch repair - Pyrenophora tritici-repentis
KEGG pathway ptrr03430
Organism: Pyrenophora tritici-repentis (Eukaryotes > Fungi > Ascomycetes > Dothideomycetes)
Projected from a reference pathway through KEGG orthologs, so not all of it need apply to this organism.
Class: Genetic Information Processing > Replication and repair

## Genes
PtrM4_084680 (6348253): (RefSeq) PolB, DNA polymerase elongation subunit (family B) [K02327; EC 2.7.7.7]
PtrM4_065740 (6341208): DNA polymerase delta subunit 2 [K02328]
PtrM4_034250 (6347240): DNA polymerase delta subunit 4 [K03505]
PtrM4_045400 (6345145): (RefSeq) UvrD, Superfamily I DNA and RNA helicase [K03657; EC 5.6.2.4]
PtrM4_135650 (6346341): proliferating cell nuclear antigen [K04802]
PtrM4_031090 (90954463): replication factor A1 [K07466]
PtrM4_034860 (6347295): DNA mismatch repair protein MLH1 [K08734]
PtrM4_002440 (6349849): DNA mismatch repair protein MSH2 [K08735]
PtrM4_064570 (6341088): DNA mismatch repair protein MSH3 [K08736]
PtrM4_044840 (6345185): DNA mismatch repair protein MSH6 [K08737]
PtrM4_089500 (6342533): DNA mismatch repair protein MLH3 [K08739]
PtrM4_012710 (6340112): replication factor A2 [K10739]
PtrM4_085840 (6348146): replication factor A3 [K10740]
PtrM4_049350 (6344710): exonuclease 1 [K10746; EC 3.1.-.-]
PtrM4_011050 (6338758): (RefSeq) CDC9, ATP-dependent DNA ligase [K10747; EC 6.5.1.1, 6.5.1.6, 6.5.1.7]
PtrM4_102670 (6344265): replication factor C subunit 1 [K10754]
PtrM4_096820 (6341869): replication factor C subunit 2/4 [K10755]
PtrM4_137810 (6346143): replication factor C subunit 2/4 [K10755]
PtrM4_009720 (6340285): replication factor C subunit 3/5 [K10756]
PtrM4_110680 (6343653): replication factor C subunit 3/5 [K10756]
